A KEGG organism pathway
Organism: Enterobacter adelaidei (Prokaryotes > Bacteria > Enterobacteria > Enterobacter)
Genes are placed on KEGG's reference pathway by orthology. The organism may not use every step.
Only part of this genome's gene assignments is listed here.

Reaction sequence 1:
1. Malonyl-[acyl-carrier protein] => Malonyl-[acp] methyl ester. S-Adenosyl-L-methionine + Malonyl-[acyl-carrier protein] <=> S-Adenosyl-L-homocysteine + Malonyl-[acp] methyl ester (R09543, EC 2.1.1.197). Catalysed by malonyl-CoA O-methyltransferase: bioC (AAHF05_06435).
2. Malonyl-[acp] methyl ester => 3-Ketoglutaryl-[acp] methyl ester. Malonyl-[acp] methyl ester + Malonyl-[acyl-carrier protein] <=> 3-Ketoglutaryl-[acp] methyl ester + CO2 + Acyl-carrier protein (R10115, EC 2.3.1.179, 2.3.1.41). Catalysed by 3-oxoacyl-[acyl-carrier-protein] synthase I: fabB (AAHF05_15530); 3-oxoacyl-[acyl-carrier-protein] synthase II: fabF (AAHF05_08630).
3. 3-Ketoglutaryl-[acp] methyl ester => 3-Hydroxyglutaryl-[acp] methyl ester. 3-Ketoglutaryl-[acp] methyl ester + NADPH + H+ <=> 3-Hydroxyglutaryl-[acp] methyl ester + NADP+ (R10116, EC 1.1.1.100). Catalysed by 3-oxoacyl-[acyl-carrier protein] reductase: AAHF05_05665, fabG (AAHF05_08620), AAHF05_13625, AAHF05_13630.
4. 3-Hydroxyglutaryl-[acp] methyl ester => Enoylglutaryl-[acp] methyl ester. 3-Hydroxyglutaryl-[acp] methyl ester <=> Enoylglutaryl-[acp] methyl ester + H2O (R10117, EC 4.2.1.59). Catalysed by 3-hydroxyacyl-[acyl-carrier-protein] dehydratase: fabZ (AAHF05_04030).
5. Enoylglutaryl-[acp] methyl ester => Glutaryl-[acp] methyl ester. Enoylglutaryl-[acp] methyl ester + NADPH + H+ <=> Glutaryl-[acp] methyl ester + NADP+ (R10118, EC 1.3.1.10). Catalysed by enoyl-[acyl-carrier protein] reductase I: fabI (AAHF05_12065).
6. Glutaryl-[acp] methyl ester => 3-Ketopimeloyl-[acp] methyl ester. Glutaryl-[acp] methyl ester + Malonyl-[acyl-carrier protein] <=> 3-Ketopimeloyl-[acp] methyl ester + CO2 + Acyl-carrier protein (R10119, EC 2.3.1.179, 2.3.1.41). Catalysed by 3-oxoacyl-[acyl-carrier-protein] synthase I: fabB; 3-oxoacyl-[acyl-carrier-protein] synthase II: fabF.
7. 3-Ketopimeloyl-[acp] methyl ester => 3-Hydroxypimeloyl-[acp] methyl ester. 3-Ketopimeloyl-[acp] methyl ester + NADPH + H+ <=> 3-Hydroxypimeloyl-[acp] methyl ester + NADP+ (R10120, EC 1.1.1.100). Catalysed by 3-oxoacyl-[acyl-carrier protein] reductase: AAHF05_05665, fabG, AAHF05_13625, AAHF05_13630.
8. 3-Hydroxypimeloyl-[acp] methyl ester => Enoylpimeloyl-[acp] methyl ester. 3-Hydroxypimeloyl-[acp] methyl ester <=> Enoylpimeloyl-[acp] methyl ester + H2O (R10121, EC 4.2.1.59). Catalysed by 3-hydroxyacyl-[acyl-carrier-protein] dehydratase: fabZ.
9. Enoylpimeloyl-[acp] methyl ester => Pimeloyl-[acyl-carrier protein] methyl ester. Enoylpimeloyl-[acp] methyl ester + NADPH + H+ <=> Pimeloyl-[acyl-carrier protein] methyl ester + NADP+ (R10122, EC 1.3.1.10). Catalysed by enoyl-[acyl-carrier protein] reductase I: fabI.
10. Pimeloyl-[acyl-carrier protein] methyl ester => Pimeloyl-[acyl-carrier protein]. Pimeloyl-[acyl-carrier protein] methyl ester + H2O <=> Pimeloyl-[acyl-carrier protein] + Methanol (R09725, EC 3.1.1.85). Catalysed by pimeloyl-[acyl-carrier protein] methyl ester esterase: bioH (AAHF05_20920).

Reaction sequence 2:
1. Pimeloyl-[acyl-carrier protein] => 8-Amino-7-oxononanoate. Pimeloyl-[acyl-carrier protein] + L-Alanine <=> 8-Amino-7-oxononanoate + Acyl-carrier protein + CO2 (R10124, EC 2.3.1.47). Catalysed by 8-amino-7-oxononanoate synthase: bioF (AAHF05_06430).
2. New starting compound: Pimeloyl-CoA => 8-Amino-7-oxononanoate. Pimeloyl-CoA + L-Alanine <=> 8-Amino-7-oxononanoate + CoA + CO2 (R03210, EC 2.3.1.47). Catalysed by 8-amino-7-oxononanoate synthase: bioF.
3. 8-Amino-7-oxononanoate => 7,8-Diaminononanoate. S-Adenosyl-L-methionine + 8-Amino-7-oxononanoate <=> S-Adenosyl-4-methylthio-2-oxobutanoate + 7,8-Diaminononanoate (R03231, EC 2.6.1.62). Catalysed by adenosylmethionine---8-amino-7-oxononanoate aminotransferase: bioA (AAHF05_06420).
4. 7,8-Diaminononanoate => Dethiobiotin. ATP + 7,8-Diaminononanoate + CO2 <=> ADP + Orthophosphate + Dethiobiotin (R03182, EC 6.3.3.3). Catalysed by dethiobiotin synthetase: bioD (AAHF05_06440), bioD (AAHF05_10020).
5. Dethiobiotin => Biotin. Dethiobiotin + Sulfur donor + 2 S-Adenosyl-L-methionine + 2 e- + 2 H+ <=> Biotin + 2 L-Methionine + 2 5'-Deoxyadenosine (R01078, EC 2.8.1.6). Catalysed by biotin synthase: bioB (AAHF05_06425).

Further reactions:
8-Amino-7-(carboxyamino)nonanoate => Dethiobiotin. 8-Amino-7-(carboxyamino)nonanoate + ATP <=> Dethiobiotin + ADP + Orthophosphate (R12934, EC 6.3.3.3). Catalysed by dethiobiotin synthetase: bioD.
Biotin => Biotinyl-5'-AMP. ATP + Biotin <=> Diphosphate + Biotinyl-5'-AMP (R01074, EC 6.3.4.15). Catalysed by BirA family transcriptional regulator, biotin operon repressor / biotin---[acetyl-CoA-carboxylase] ligase: birA (AAHF05_21285).
Biotinyl-5'-AMP => Holo-[carboxylase]. Biotinyl-5'-AMP + Apo-[carboxylase] <=> AMP + Holo-[carboxylase] (R05145, EC 6.3.4.15). Catalysed by BirA family transcriptional regulator, biotin operon repressor / biotin---[acetyl-CoA-carboxylase] ligase: birA.
Biotin sulfoxide => Biotin. Biotin sulfoxide + NADPH + H+ <=> Biotin + NADP+ + H2O (R10127, EC 1.-.-.-). Catalysed by biotin/methionine sulfoxide reductase: AAHF05_00975.

Name of this pathway: Biotin metabolism - Enterobacter adelaidei
KEGG pathway eax00780
Class: Metabolism > Metabolism of cofactors and vitamins

Modules complete in this genome:
Biotin biosynthesis, pimeloyl-ACP/CoA => biotin (M00123)
Pimeloyl-ACP biosynthesis, BioC-BioH pathway, malonyl-ACP => pimeloyl-ACP (M00572)
